Organism: Mastacembelus armatus. Proteins placed by automatic annotation (unreviewed entries).

Sub-pathway: (S)-3-hydroxy-3-methylglutaryl-CoA from 3-isovaleryl-CoA
Step 1 of 3: isovaleryl-CoA dehydrogenase (EC 1.3.8.4); short-chain acyl-CoA dehydrogenase (EC 1.3.8.1). Genes: ENSMAMG00000000871.2 (A0A3Q3KW08)
  3-methylbutanoyl-CoA + oxidized [electron-transfer flavoprotein] + H(+) = 3-methylbut-2-enoyl-CoA + reduced [electron-transfer flavoprotein] [RHEA:12276]
  butanoyl-CoA + oxidized [electron-transfer flavoprotein] + H(+) = (2E)-butenoyl-CoA + reduced [electron-transfer flavoprotein] [RHEA:24004]
  hexanoyl-CoA + oxidized [electron-transfer flavoprotein] + H(+) = (2E)-hexenoyl-CoA + reduced [electron-transfer flavoprotein] [RHEA:43464]
  pentanoyl-CoA + oxidized [electron-transfer flavoprotein] + H(+) = (2E)-pentenoyl-CoA + reduced [electron-transfer flavoprotein] [RHEA:43456]
Step 1 of 3: isovaleryl-CoA dehydrogenase (EC 1.3.8.4); short-chain acyl-CoA dehydrogenase (EC 1.3.8.1). Genes: ENSMAMG00000000871.2 (A0A7N8WQZ6)
  3-methylbutanoyl-CoA + oxidized [electron-transfer flavoprotein] + H(+) = 3-methylbut-2-enoyl-CoA + reduced [electron-transfer flavoprotein] [RHEA:12276]
  pentanoyl-CoA + oxidized [electron-transfer flavoprotein] + H(+) = (2E)-pentenoyl-CoA + reduced [electron-transfer flavoprotein] [RHEA:43456]
  butanoyl-CoA + oxidized [electron-transfer flavoprotein] + H(+) = (2E)-butenoyl-CoA + reduced [electron-transfer flavoprotein] [RHEA:24004]
  hexanoyl-CoA + oxidized [electron-transfer flavoprotein] + H(+) = (2E)-hexenoyl-CoA + reduced [electron-transfer flavoprotein] [RHEA:43464]
Step 1 of 3: isovaleryl-CoA dehydrogenase (EC 1.3.8.4); short-chain acyl-CoA dehydrogenase (EC 1.3.8.1). Genes: ENSMAMG00000000871.2 (A0A7N8XE18)
  3-methylbutanoyl-CoA + oxidized [electron-transfer flavoprotein] + H(+) = 3-methylbut-2-enoyl-CoA + reduced [electron-transfer flavoprotein] [RHEA:12276]
  pentanoyl-CoA + oxidized [electron-transfer flavoprotein] + H(+) = (2E)-pentenoyl-CoA + reduced [electron-transfer flavoprotein] [RHEA:43456]
  hexanoyl-CoA + oxidized [electron-transfer flavoprotein] + H(+) = (2E)-hexenoyl-CoA + reduced [electron-transfer flavoprotein] [RHEA:43464]
  butanoyl-CoA + oxidized [electron-transfer flavoprotein] + H(+) = (2E)-butenoyl-CoA + reduced [electron-transfer flavoprotein] [RHEA:24004]
Step 2 of 3: methylcrotonoyl-CoA carboxylase (EC 6.4.1.4). Genes: ENSMAMG00000007504.2 (A0A3Q3LPA4), ENSMAMG00000012852.2 (A0A3Q3M154)
  3-methylbut-2-enoyl-CoA + hydrogencarbonate + ATP = 3-methyl-(2E)-glutaconyl-CoA + ADP + phosphate + H(+) [RHEA:13589]

Pathway: L-leucine degradation (amino-acid degradation) in Mastacembelus armatus.
